Organism: Candidatus Rhodobacter oscarellae. Proteins placed by automatic annotation (unreviewed entries).

Sub-pathway: glycine from L-threonine
Step 1 of 2: L-threonine 3-dehydrogenase (EC 1.1.1.103). Genes: tdh (AIOL_004250, A0A0J9EC50)
  L-threonine + NAD(+) = (2S)-2-amino-3-oxobutanoate + NADH + H(+) [RHEA:13161]
Step 2 of 2: glycine C-acetyltransferase (EC 2.3.1.29). Genes: kbl (AIOL_004249, A0A0J9H0K6)
  glycine + acetyl-CoA = (2S)-2-amino-3-oxobutanoate + CoA [RHEA:20736]

Pathway: L-threonine degradation via oxydo-reductase pathway (amino-acid degradation) in Candidatus Rhodobacter oscarellae.
